Organism: Solanum lycopersicum
Source: MapMan bin assignment (MapMan store resource 539)

Subgroup 1 (1):
LOC101250723

Subgroup 2 (2):
LOC101268896, LOC101249374

MapMan bin: Protein homeostasis > ubiquitin-proteasome system > ubiquitin-fold protein deconjugation > ubiquitin deconjugation > UCH deubiquitinase activities
Identifier: 19.2.3.1.3
Parent bin: Protein homeostasis > ubiquitin-proteasome system > ubiquitin-fold protein deconjugation > ubiquitin deconjugation
Child terms with annotated genes: Protein homeostasis > ubiquitin-proteasome system > ubiquitin-fold protein deconjugation > ubiquitin deconjugation > UCH deubiquitinase activities > deubiquitinase (UCH1/2) (1); Protein homeostasis > ubiquitin-proteasome system > ubiquitin-fold protein deconjugation > ubiquitin deconjugation > UCH deubiquitinase activities > deubiquitinase (UCH3) (2)
